Pentose phosphate pathway in Actinotalea ferrariae CF5-4

Class: Carbohydrate degradation. Proteins placed by automatic annotation (unreviewed entries).

Sub-pathway: D-glyceraldehyde 3-phosphate and beta-D-fructose 6-phosphate from D-ribose 5-phosphate and D-xylulose 5-phosphate (non-oxidative stage)
Step 2 of 3: transaldolase (EC 2.2.1.2). Genes: N866_16320 (A0A021VS52)
  D-sedoheptulose 7-phosphate + D-glyceraldehyde 3-phosphate = D-erythrose 4-phosphate + beta-D-fructose 6-phosphate [RHEA:17053]

Sub-pathway: D-ribulose 5-phosphate from D-glucose 6-phosphate (oxidative stage)
Step 1 of 3: glucose-6-phosphate dehydrogenase (NADP(+)) (EC 1.1.1.49); glucose-6-phosphate dehydrogenase [NAD(P)(+)] (EC 1.1.1.363). Genes: zwf (N866_08745, A0A021VTV3), zwf (N866_16370, A0A021VY76)
  D-glucose 6-phosphate + NADP(+) = 6-phospho-D-glucono-1,5-lactone + NADPH + H(+) [RHEA:15841]
Step 2 of 3: 6-phosphogluconolactonase (EC 3.1.1.31). Genes: pgl (N866_16380, A0A021VS36)
  6-phospho-D-glucono-1,5-lactone + H2O = 6-phospho-D-gluconate + H(+) [RHEA:12556]
Step 3 of 3: phosphogluconate dehydrogenase (NADP(+)-dependent, decarboxylating) (EC 1.1.1.44). Genes: N866_15125 (A0A021VLA1)
  6-phospho-D-gluconate + NADP(+) = D-ribulose 5-phosphate + CO2 + NADPH [RHEA:10116]

Not placed at a step:
Other members. Genes: N866_16365 (A0A021VS72)
